Target: Lrrc15
Organism: Mus musculus (translated from human by orthology)
Evidence: text mining, prediction, high-throughput screens or automatic expansion of pathway diagrams; not curated as such by hand
Identifier: Q80X72
Protein name: Leucine-rich repeat-containing protein 15

Text-mined or predicted regulation:
1. Transcription factors without a cited paper, each regulates transcription of Lrrc15: Ctcf, Egr1, Foxa1, Gata3, Stat1, Tfap2c [PAZAR, DoRothEA confidence D]